Organism: Arabidopsis thaliana
Source: MapMan bin assignment (MapMan store resource 532)

Scaffold component (3):
- AT1G43140 (Cullin family protein)
- CUL1 (cullin 1)
- CUL2 (cullin 2)

Target binding component (21):
SK8, SK20, SK13, SK10, SK19, SK14, SK7, SK21, SK16, SK5, SK15, SK6, SK4, SK18, SK11, SK3, SK12, SKP1, MEO, SK9, AT5G42190

UBQ-E2-recruiting component RBX1 (2):
RBX1 AT3G42830

F-BOX substrate adaptor activities (65):
AT1G10780, AT1G13570, AT1G23770, AT1G23780, AT1G30200, AT1G33530, AT1G49360, AT1G51550, AT1G55000, AT1G55590, AT1G57790, AT1G67190, AT1G70360, AT2G17020, AT2G26850, AT2G32560, AT2G41170, AT2G44735, AT3G06240, AT3G07870, AT3G16210, AT3G18720, AT3G23880, AT3G56470, AT4G00893,
AT4G10660, AT4G10695, AT4G12370, AT4G12382, AT4G18380, AT4G30640, AT5G01720, AT5G15710, AT5G27920, AT5G39250, AT5G45360, AT5G46170, AT5G49610, AT5G52880, AT5G63520, AT5G67140, AUF1, AUF2, EDL1, EDL2, EDL3, FBL17, FBP7, FBS1, FBS2,
FBS3, FBS4, FBW2, HWS, SKIP1, SKIP16, SKIP2, SKIP4, SKIP5, SKP2A, SKP2B, UFO, VFB1, VFB2, VFB3

Adaptor exchange factor (1):
CAND1

MapMan bin: Protein homeostasis > ubiquitin-proteasome system > ubiquitin-fold protein conjugation > Cullin-based ubiquitylation complexes > SKP1-CUL1-FBX (SCF) E3 ubiquitin ligase complexes
Identifier: 19.2.2.8.1
Parent bin: Protein homeostasis > ubiquitin-proteasome system > ubiquitin-fold protein conjugation > Cullin-based ubiquitylation complexes
Child terms with annotated genes: Protein homeostasis > ubiquitin-proteasome system > ubiquitin-fold protein conjugation > Cullin-based ubiquitylation complexes > SKP1-CUL1-FBX (SCF) E3 ubiquitin ligase complexes > scaffold component CUL1/CUL2 (3); Protein homeostasis > ubiquitin-proteasome system > ubiquitin-fold protein conjugation > Cullin-based ubiquitylation complexes > SKP1-CUL1-FBX (SCF) E3 ubiquitin ligase complexes > target protein binding component SKP1/ASK1 (21); Protein homeostasis > ubiquitin-proteasome system > ubiquitin-fold protein conjugation > Cullin-based ubiquitylation complexes > SKP1-CUL1-FBX (SCF) E3 ubiquitin ligase complexes > UBQ-E2-recruiting component RBX1 (2); Protein homeostasis > ubiquitin-proteasome system > ubiquitin-fold protein conjugation > Cullin-based ubiquitylation complexes > SKP1-CUL1-FBX (SCF) E3 ubiquitin ligase complexes > F-BOX substrate adaptor activities (65); Protein homeostasis > ubiquitin-proteasome system > ubiquitin-fold protein conjugation > Cullin-based ubiquitylation complexes > SKP1-CUL1-FBX (SCF) E3 ubiquitin ligase complexes > adaptor protein exchange factor (CAND1) (1)
